One subsystem of AGORA2 Mitsuokella multacida DSM 20544, a genome-scale metabolic model of Mitsuokella multacida DSM 20544, version 2.01: 7 reactions and 9 genes.
Reactions are grouped by the subsystem they have in other AGORA2 strains.

1. N-acetylglutamate synthase, EC 2.3.1.1
   Acetyl-CoA + L-glutamate → N-acetyl-L-glutamate(2-) + CoA + H+  (cytoplasm)
   Genes: 500635.8.257.peg or 500635.8.981_19_1.peg or 500635.8.981_19_1.peg

2. Acetylornithine deacetylase, reversible, EC 3.5.1.14, 3.5.1.16
   N(2)-acetyl-L-ornithine + H2O ⇌ Acetate + Ornithine  (cytoplasm)
   Genes: 500635.8.1779.peg or 500635.8.792.peg or 500635.8.983.peg

3. ornithine carbamoyltransferase, EC 2.1.3.3
   Carbamoyl phosphate + Ornithine ⇌ L-citrulline + H+ + phosphate  (cytoplasm)
   Genes: 500635.8.984_21.peg

4. Ornithine Decarboxylase, EC 4.1.1.17
   H+ + Ornithine → CO2 + Putrescine  (cytoplasm)
   Genes: 500635.8.peg.740

5. Spermidine Synthase, EC 2.5.1.16
   S-Adenosylmethioninamine + Putrescine → 5-Methylthioadenosine + H+ + Spermidine  (cytoplasm)
   Genes: 500635.8.peg.1149

6. N-acetyl-g-glutamyl-phosphate reductase, EC 1.2.1.38
   2-acetamido-5-oxopentanoate + NADP+ + phosphate ⇌ N-acetyl-L-gamma-glutamyl phosphate(3-) + H+ + NADPH  (cytoplasm)
   Genes: 500635.8.982.peg

7. L-Glutamate 5-Semialdehyde Dehydratase (Spontaneous)
   L-Glutamate 5-semialdehyde → 1-Pyrroline-5-carboxylate + H2O + H+  (cytoplasm)

Subsystem: Urea cycle